EMBL GEMs Rickettsia buchneri ISO7: Alanine and Aspartate Metabolism
Organism: Rickettsia buchneri ISO7
3 reactions and 2 genes.
The model file names no subsystems; reactions are grouped by the subsystem or pathway that their identifiers have in BiGG, VMH, KEGG or MetaCyc, so a group may be only a fragment of its pathway.

1. Alanine racemase (ALAR), EC 5.1.1.1
   L-Alanine ⇌ D-Alanine  (cytosol)
   Genes: WP_008579683.1

2. Asparagine synthase (glutamine-hydrolysing) (ASNS1), EC 6.3.5.4
   L-Aspartate + ATP + L-Glutamine + H2O → AMP + L-Asparagine + L-Glutamate + H+ + Diphosphate  (cytosol)

3. Aspartate transaminase (ASPTA), EC 2.6.1.1
   2-Oxoglutarate + L-Aspartate ⇌ L-Glutamate + Oxaloacetate  (cytosol)
   Genes: WP_008581188.1

Genes: WP_008579683.1, WP_008581188.1